AMP biosynthesis via salvage pathway in Methylophilus rhizosphaerae

Class: Purine metabolism. Proteins placed by automatic annotation (unreviewed entries).

Sub-pathway: AMP from ADP
Step 1 of 1: adenylate kinase (EC 2.7.4.3). Genes: adk (SAMN05192566_1234, A0A1G9BLI5)
  AMP + ATP = 2 ADP [RHEA:12973]

Sub-pathway: AMP from adenine
Step 1 of 1: adenine phosphoribosyltransferase (EC 2.4.2.7). Genes: apt (SAMN05192566_1482, A0A1G9CJ15)
  AMP + diphosphate = 5-phospho-alpha-D-ribose 1-diphosphate + adenine [RHEA:16609]
